Pathway: ABC transporters - Mesorhizobium opportunistum
KEGG pathway mop02010
Organism: Mesorhizobium opportunistum (Prokaryotes > Bacteria > Alphaproteobacteria > Mesorhizobium)
The steps and any description are KEGG's general ones. This genome's genes are matched to them by orthology.
Class: Environmental Information Processing > Membrane transport

The ATP-binding cassette (ABC) transporters form one of the largest known protein families, and are widespread in bacteria, archaea, and eukaryotes. They couple ATP hydrolysis to active transport of a wide variety of substrates such as ions, sugars, lipids, sterols, peptides, proteins, and drugs. The structure of a prokaryotic ABC transporter usually consists of three components; typically two integral membrane proteins each having six transmembrane segments, two peripheral proteins that bind and hydrolyze ATP, and a periplasmic (or lipoprotein) substrate-binding protein. Many of the genes for the three components form operons as in fact observed in many bacterial and archaeal genomes. On the other hand, in a typical eukaryotic ABC transporter, the membrane spanning protein and the ATP-binding protein are fused, forming a multi-domain protein with the membrane-spanning domain (MSD) and the nucleotide-binding domain (NBD).

Interactions and regulation (reference wiring, genes placed by orthology)
- Sulfate/Thiosulfate is linked to the complex of Mesop_3448 [cysA]/Mesop_2118 [cysA] + Mesop_3449 [cysW]/Mesop_2117 [cysW] + Mesop_3450 [cysU]/Mesop_2116 [cysU] + Mesop_3446 [cysP] (relation type not given).
- Orthophosphate is linked to the complex of Mesop_1440 [pstB] + Mesop_1439 [pstA] + Mesop_1438 [pstC] + Mesop_1437 [pstS] (relation type not given).
- Nitrate/Nitrite/Cyanate is linked to the complex of Mesop_2053 [nrtC] + Mesop_2054 [nrtB] + Mesop_2055 [nrtA] (relation type not given).
- Orthophosphoric monoester is linked to the complex of Mesop_1714 [phnC] + Mesop_1711 [phnE]/Mesop_1712 [phnE] + Mesop_1713 [phnD]/Mesop_6681 [phnD] (relation type not given).
- Lipopolysaccharide is linked to the complex of Mesop_2614 [wzt] + Mesop_2615 [wzm] (relation type not given).
- Taurine is linked to the complex of Mesop_0877 [tauB] + Mesop_0876 [tauC] + Mesop_0878 [tauA] (relation type not given).
- Alkanesulfonate is linked to the complex of Mesop_0417 [ssuB]/Mesop_5180 [ssuB] + Mesop_0416 [ssuC]/Mesop_5179 [ssuC] + Mesop_0415 [ssuA]/Mesop_5181 [ssuA] (relation type not given).
- Octopine/Nopaline is linked to the complex of Mesop_0664 [occQ] + Mesop_0665 [occM] + Mesop_0663 [occT] (relation type not given).
- Lipo-oligosaccharide is linked to the complex of Mesop_6439 [nodI] + Mesop_6440 [nodJ] (relation type not given).
- Spermidine/Putrescine is linked to the complex of Mesop_5694 [potA] group (Mesop_5694 [potA], Mesop_4663 [potA], Mesop_2030 [potA], Mesop_1477 [potA], Mesop_1113 [potA], Mesop_3393 [potA]) + Mesop_3391 [potB] group (Mesop_3391 [potB], Mesop_1115 [potB], Mesop_1479 [potB], Mesop_5698 [potB], Mesop_2031 [potB], Mesop_4661 [potB]) + Mesop_3392 [potC] group (Mesop_3392 [potC], Mesop_1114 [potC], Mesop_1478 [potC], Mesop_5697 [potC], Mesop_2032 [potC], Mesop_4662 [potC]) + Mesop_4660 [potD] group (Mesop_4660 [potD], Mesop_3390 [potD], Mesop_1117 [potD], Mesop_1474 [potD], Mesop_1475 [potD], Mesop_5696 [potD], Mesop_2033 [potD], Mesop_4667 [potD]) (relation type not given).
- Thiamine is linked to the complex of Mesop_1341 [thiQ] + Mesop_1340 [thiP] + Mesop_1339 [thiB] (relation type not given).
- Fe3+ is linked to the complex of Mesop_1617 [afuC]/Mesop_1513 [afuC] + Mesop_1618 [afuB]/Mesop_1512 [afuB] + Mesop_1619 [afuA]/Mesop_1511 [afuA] (relation type not given).
- Molybdate is linked to the complex of Mesop_3610 [modC] + Mesop_3609 [modB] + Mesop_3608 [modA] (relation type not given).
- L-Cystine is linked to the complex of Mesop_1346 [tcyC] + Mesop_1345 [tcyB] + Mesop_1344 [tcyA] (relation type not given).
- L-Amino acid is linked to the complex of Mesop_5144 [aapP] + Mesop_5145 [aapM] + Mesop_5146 [aapQ] + Mesop_5147 [aapJ] (relation type not given).
- Lipoprotein is linked to the complex of Mesop_3703 [lolD] + Mesop_3702 [lolC_E_F] (relation type not given).
- Putrescine is linked to the complex of Mesop_2556 [potI] + Mesop_2554 [potG] + Mesop_2553 [potF] + Mesop_2555 [potH] (relation type not given).
- 2-Aminoethylphosphonate is linked to the complex of Mesop_5906 [phnV] + Mesop_5908 [phnT] + Mesop_5909 [phnS] + Mesop_5907 [phnU] (relation type not given).
- Lipopolysaccharide is linked to the complex of Mesop_1801 [lptB] + Mesop_5233 [lptG] + Mesop_5232 [lptF] (relation type not given).
- Heme is linked to the complex of Mesop_1005 [ccmA] + Mesop_1006 [ccmB] + Mesop_4997 [ccmC] (relation type not given).
- Maltose/Maltodextrin is linked to Mesop_0564 [malK] group (Mesop_0564 [malK], Mesop_0720 [malK], Mesop_4102 [msmX], Mesop_1147 [msmX], Mesop_1492 [msmX], Mesop_1696 [msmX], Mesop_1896 [msmX], Mesop_1740 [msmX], Mesop_6006 [msmX], Mesop_5901 [msmX], Mesop_5831 [msmX], Mesop_5792 [msmX], Mesop_5791 [msmX], Mesop_3401 [msmX], Mesop_3400 [msmX], Mesop_0212 [msmX], Mesop_2579 [msmX], Mesop_0569 [msmX], Mesop_2922 [msmX], Mesop_1781 [msmX], Mesop_4861 [msmX], Mesop_0213 [msmX], Mesop_1697 [msmX], Mesop_1545 [msmX]) (relation type not given).
- Betaine/Choline/L-Proline is linked to the complex of Mesop_2240 [proV]/Mesop_5720 [proV] + Mesop_2239 [proW]/Mesop_5721 [proW] + Mesop_2238 [proX]/Mesop_5131 [proX]/Mesop_5719 [proX] (relation type not given).
- Betaine/Choline/L-Proline is linked to the complex of Mesop_4918 [opuA] + Mesop_4917 [opuBD]/Mesop_4919 [opuBD] + Mesop_4920 [opuC] (relation type not given).
- Galactose oligosaccharide/Cyclomaltodextrin/Maltodextrin is linked to Mesop_0564 [malK] group (relation type not given).
- L-Valine/L-Leucine/L-Isoleucine is linked to the complex of Mesop_0675 [livF] group (Mesop_0675 [livF], Mesop_0271 [livF], Mesop_1266 [livF], Mesop_0588 [livF], Mesop_2678 [livF], Mesop_2823 [livF], Mesop_2522 [livF], Mesop_3062 [livF], Mesop_5867 [livF]) + Mesop_2676 [livG] group (Mesop_2676 [livG], Mesop_0676 [livG], Mesop_0275 [livG], Mesop_1265 [livG], Mesop_0587 [livG], Mesop_3061 [livG], Mesop_2822 [livG], Mesop_2523 [livG], Mesop_5844 [livG], Mesop_5866 [livG]) + Mesop_0673 [livM] group (Mesop_0673 [livM], Mesop_0273 [livM], Mesop_1264 [livM], Mesop_0586 [livM], Mesop_2821 [livM], Mesop_3064 [livM], Mesop_5846 [livM], Mesop_5869 [livM]) + Mesop_0674 [livH] group (Mesop_0674 [livH], Mesop_0274 [livH], Mesop_1263 [livH], Mesop_0323 [livH], Mesop_0585 [livH], Mesop_3063 [livH], Mesop_2679 [livH], Mesop_2820 [livH], Mesop_2521 [livH], Mesop_5847 [livH], Mesop_5868 [livH]) + Mesop_0677 [livK] group (Mesop_0677 [livK], Mesop_0272 [livK], Mesop_1268 [livK], Mesop_0584 [livK], Mesop_3060 [livK], Mesop_2677 [livK], Mesop_2819 [livK], Mesop_2524 [livK], Mesop_5845 [livK], Mesop_5351 [livK], Mesop_4782 [livK], Mesop_5860 [livK]) (relation type not given).
- Melibiose/Raffinose/Isomaltotriose is linked to the complex of Mesop_4102 [msmX] group (Mesop_4102 [msmX], Mesop_1147 [msmX], Mesop_1492 [msmX], Mesop_1696 [msmX], Mesop_1896 [msmX], Mesop_1740 [msmX], Mesop_6006 [msmX], Mesop_5901 [msmX], Mesop_5831 [msmX], Mesop_5792 [msmX], Mesop_5791 [msmX], Mesop_3401 [msmX], Mesop_3400 [msmX], Mesop_0212 [msmX], Mesop_2579 [msmX], Mesop_0569 [msmX], Mesop_2922 [msmX], Mesop_1781 [msmX], Mesop_4861 [msmX], Mesop_0213 [msmX], Mesop_1697 [msmX], Mesop_1545 [msmX]) + Mesop_4392 [msmG] group (Mesop_4392 [msmG], Mesop_5958 [msmG], Mesop_0722 [msmG], Mesop_1779 [msmG]) + Mesop_1778 [msmF] group (Mesop_1778 [msmF], Mesop_0723 [msmF], Mesop_5957 [msmF], Mesop_4393 [msmF]) + Mesop_0724 [msmE] group (Mesop_0724 [msmE], Mesop_4394 [msmE], Mesop_5955 [msmE], Mesop_1777 [msmE]) (relation type not given).
- Lactose/L-Arabinose is linked to the complex of Mesop_2498 [lacK]/Mesop_3040 [lacK] + Mesop_2497 [lacG] + Mesop_2496 [lacF] + Mesop_2495 [lacE] (relation type not given).
- Mannitol/D-Sorbitol is linked to the complex of Mesop_0564 [malK] group + Mesop_0563 [smoG] + Mesop_0562 [smoF] + Mesop_0561 [smoE] (relation type not given).
- D-Methionine is linked to the complex of Mesop_0707 [metN] + Mesop_0708 [metI] + Mesop_0706 [metQ] (relation type not given).
- Urea is linked to the complex of Mesop_4171 [urtE]/Mesop_5881 [urtE] + Mesop_4170 [urtD]/Mesop_5880 [urtD] + Mesop_4169 [urtC]/Mesop_5879 [urtC] + Mesop_5878 [urtB]/Mesop_4168 [urtB] + Mesop_5882 [urtA]/Mesop_4167 [urtA]/Mesop_1972 [urtA] (relation type not given).
- Sucrose/Maltose/alpha,alpha-Trehalose is linked to the complex of Mesop_0372 [aglE] + Mesop_0376 [aglK] group (Mesop_0376 [aglK], Mesop_4102 [msmX], Mesop_1147 [msmX], Mesop_1492 [msmX], Mesop_1696 [msmX], Mesop_1896 [msmX], Mesop_1740 [msmX], Mesop_6006 [msmX], Mesop_5901 [msmX], Mesop_5831 [msmX], Mesop_5792 [msmX], Mesop_5791 [msmX], Mesop_3401 [msmX], Mesop_3400 [msmX], Mesop_0212 [msmX], Mesop_2579 [msmX], Mesop_0569 [msmX], Mesop_2922 [msmX], Mesop_1781 [msmX], Mesop_4861 [msmX], Mesop_0213 [msmX], Mesop_1697 [msmX], Mesop_1545 [msmX]) + Mesop_0374 [aglG] + Mesop_0373 [aglF] (relation type not given).
- Oligopeptide is linked to the complex of Mesop_5442 [oppF] + Mesop_5443 [oppC] + Mesop_5444 [oppB] + Mesop_5445 [oppA] (relation type not given).
- Dipeptide/Heme/5-Aminolevulinate is linked to the complex of Mesop_0114 [dppF]/Mesop_0101 [dppF] + Mesop_0115 [dppD]/Mesop_0100 [dppD] + Mesop_0116 [dppC]/Mesop_0099 [dppC] + Mesop_0117 [dppB]/Mesop_0098 [dppB] + Mesop_0118 [dppA] group (Mesop_0118 [dppA], Mesop_3324 [dppA], Mesop_0737 [dppA], Mesop_0097 [dppA]) (relation type not given).
- alpha,alpha-Trehalose/Maltose is linked to the complex of Mesop_0564 [malK]/Mesop_0720 [malK] + Mesop_2404 [thuG] + Mesop_2403 [thuF] + Mesop_2402 [thuE] (relation type not given).
- Cellobiose is linked to Mesop_4102 [msmX] group (relation type not given).
- alpha-1,5-L-Arabinobiose/alpha-1,5-L-Arabinotriose/alpha-1,5-L-Arabinotetraose is linked to Mesop_4102 [msmX] group (relation type not given).
- Chitobiose is linked to Mesop_4102 [msmX] group (relation type not given).
- Phospholipid is linked to the complex of Mesop_4138 [mlaF] + Mesop_4137 [mlaE] + Mesop_4139 [mlaD] (relation type not given).
- Fe(III)hydroxamate is linked to the complex of Mesop_6590 [fhuD] + Mesop_6589 [fhuB] + Mesop_1134 [fhuC] (relation type not given).
- D-Glucose/D-Mannose is linked to the complex of Mesop_4102 [msmX] group + Mesop_1739 [gtsC]/Mesop_1897 [gtsC]/Mesop_6005 [gtsC] + Mesop_1738 [gtsB]/Mesop_6004 [gtsB]/Mesop_1898 [gtsB] + Mesop_1737 [gtsA]/Mesop_1899 [gtsA]/Mesop_6003 [gtsA] (relation type not given).
- Adenosine/Inosine/Uridine is linked to the complex of Mesop_1839 [bmpA] group (Mesop_1839 [bmpA], Mesop_5967 [bmpA], Mesop_1126 [bmpA], Mesop_4496 [bmpA], Mesop_2138 [bmpA]) + Mesop_1129 [nupC] group (Mesop_1129 [nupC], Mesop_4495 [nupC], Mesop_2140 [nupC], Mesop_5970 [nupC], Mesop_1834 [nupC]) + Mesop_1127 [nupA] group (Mesop_1127 [nupA], Mesop_1836 [nupA], Mesop_5968 [nupA], Mesop_2142 [nupA], Mesop_4493 [nupA]) + Mesop_1835 [nupB] group (Mesop_1835 [nupB], Mesop_2139 [nupB], Mesop_1128 [nupB], Mesop_5969 [nupB], Mesop_4494 [nupB]) (relation type not given).
- L-Arabinose is linked to the complex of Mesop_0283 [araG] + Mesop_0282 [araH] + Mesop_0284 [araF] (relation type not given).
- D-Xylose is linked to the complex of Mesop_1446 [xylG] + Mesop_1445 [xylH] + Mesop_1444 [xylF] (relation type not given).
- AI-2/D-Ribose/D-Xylose is linked to the complex of Mesop_3440 [rbsA] group (Mesop_3440 [rbsA], Mesop_4011 [rbsA], Mesop_1104 [rbsA], Mesop_0500 [rbsA], Mesop_3292 [rbsA], Mesop_3048 [rbsA], Mesop_5999 [rbsA], Mesop_5394 [rbsA], Mesop_4850 [rbsA], Mesop_1680 [rbsA], Mesop_0515 [rbsA], Mesop_0521 [rbsA], Mesop_2775 [rbsA], Mesop_2882 [rbsA], Mesop_2662 [rbsA], Mesop_1531 [rbsA], Mesop_1726 [rbsA], Mesop_3269 [rbsA], Mesop_5095 [rbsA]) + Mesop_1106 [rbsC] group (Mesop_1106 [rbsC], Mesop_3441 [rbsC], Mesop_3442 [rbsC], Mesop_3049 [rbsC], Mesop_0513 [rbsC], Mesop_0520 [rbsC], Mesop_3290 [rbsC], Mesop_3291 [rbsC], Mesop_2774 [rbsC], Mesop_2883 [rbsC], Mesop_1679 [rbsC], Mesop_1532 [rbsC], Mesop_1725 [rbsC], Mesop_4012 [rbsC], Mesop_5895 [rbsC], Mesop_5094 [rbsC], Mesop_5998 [rbsC], Mesop_0498 [rbsC], Mesop_0499 [rbsC], Mesop_3414 [rbsC], Mesop_3429 [rbsC], Mesop_2661 [rbsC], Mesop_2663 [rbsC], Mesop_4852 [rbsC], Mesop_1105 [rbsC], Mesop_3416 [rbsC], Mesop_5766 [rbsC], Mesop_5765 [rbsC], Mesop_2773 [rbsC], Mesop_5894 [rbsC], Mesop_5395 [rbsC], Mesop_3270 [rbsC]) + Mesop_3439 [rbsB] group (Mesop_3439 [rbsB], Mesop_0522 [rbsB], Mesop_3271 [rbsB], Mesop_2884 [rbsB], Mesop_1678 [rbsB], Mesop_2660 [rbsB], Mesop_1533 [rbsB], Mesop_1727 [rbsB], Mesop_4010 [rbsB], Mesop_5093 [rbsB], Mesop_5393 [rbsB], Mesop_6000 [rbsB], Mesop_3050 [rbsB], Mesop_1103 [rbsB], Mesop_5892 [rbsB], Mesop_3431 [rbsB], Mesop_5764 [rbsB], Mesop_0501 [rbsB], Mesop_0514 [rbsB], Mesop_0502 [rbsB], Mesop_4851 [rbsB], Mesop_3415 [rbsB], Mesop_3293 [rbsB], Mesop_2776 [rbsB]) (relation type not given).
- Biotin is linked to Mesop_5660 [bioY]/Mesop_5474 [bioY] (relation type not given).
- D-Fructose is linked to the complex of Mesop_5455 [frcA] + Mesop_5456 [frcC] + Mesop_5457 [frcB] (relation type not given).
- D-Rhamnose is linked to the complex of Mesop_6598 [rhaT]/Mesop_4021 [rhaT] + Mesop_6600 [rhaQ]/Mesop_4018 [rhaQ] + Mesop_6599 [rhaP]/Mesop_4019 [rhaP] + Mesop_6597 [rhaS]/Mesop_4020 [rhaS] (relation type not given).
- Erythritol is linked to the complex of Mesop_5770 [eryE] + Mesop_5771 [eryF] + Mesop_5768 [eryG] (relation type not given).
- Biotin is linked to Mesop_5660 [bioY]/Mesop_5474 [bioY] (relation type not given).
- sn-Glycerol 3-phosphate is linked to the complex of Mesop_1615 [ugpC] + Mesop_1614 [ugpE] + Mesop_1613 [ugpA] + Mesop_1612 [ugpB] (relation type not given).
- myo-Inositol is linked to the complex of Mesop_3141 [iatA]/Mesop_0477 [inositol transport system ATP-binding protein] + Mesop_3142 [iatP]/Mesop_0476 [inositol transport system permease protein] + Mesop_3140 [ibpA]/Mesop_0475 [inositol transport system substrate-binding protein] (relation type not given).
- Glycerol is linked to the complex of Mesop_4204 [glpS] + Mesop_4207 [glpQ] + Mesop_4206 [glpP] + Mesop_4209 [glpV] + Mesop_4205 [glpT] (relation type not given).

Genes
- Mesop_3446: sulfate ABC transporter, periplasmic sulfate-binding protein [K02048]
- Mesop_2120: sulfate ABC transporter, periplasmic sulfate-binding protein [K23163]
- Mesop_3451: sulfate ABC transporter, periplasmic sulfate-binding protein [K23163]
- Mesop_3450: sulfate ABC transporter, inner membrane subunit CysT [K02046]
- Mesop_2116: sulfate ABC transporter, inner membrane subunit CysT [K02046]
- Mesop_3449: sulfate ABC transporter, inner membrane subunit CysW [K02047]
- Mesop_2117: sulfate ABC transporter, inner membrane subunit CysW [K02047]
- Mesop_3448: sulfate ABC transporter, ATPase subunit [K02045; EC 7.3.2.3]
- Mesop_2118: sulfate ABC transporter, ATPase subunit [K02045; EC 7.3.2.3]
- Mesop_2055: nitrate transporter component, NrtA [K15576]
- Mesop_2054: nitrate ABC transporter, inner membrane subunit [K15577]
- Mesop_2053: nitrate ABC transporter, ATPase subunits C and D [K15578; EC 7.3.2.4]
- Mesop_0878: taurine ABC transporter, periplasmic binding protein [K15551]
- Mesop_0876: binding-protein-dependent transport systems inner membrane component [K15552]
- Mesop_0877: ABC transporter related protein [K10831; EC 7.6.2.7]
- Mesop_0415: NMT1/THI5 like domain protein [K15553]
- Mesop_5181: NMT1/THI5 like domain protein [K15553]
- Mesop_0416: binding-protein-dependent transport systems inner membrane component [K15554]
- Mesop_5179: binding-protein-dependent transport systems inner membrane component [K15554]
- Mesop_0417: ABC transporter related protein [K15555; EC 7.6.2.14]
- Mesop_5180: ABC transporter related protein [K15555; EC 7.6.2.14]
- Mesop_3608: molybdenum ABC transporter, periplasmic molybdate-binding protein [K02020]
- Mesop_3609: molybdate ABC transporter, inner membrane subunit [K02018]
- Mesop_3610: molybdate ABC transporter, ATPase subunit [K02017; EC 7.3.2.5]
- Mesop_1619: extracellular solute-binding protein family 1 [K02012]
- Mesop_1511: extracellular solute-binding protein family 1 [K02012]
- Mesop_1618: binding-protein-dependent transport systems inner membrane component [K02011]
- Mesop_1512: binding-protein-dependent transport systems inner membrane component [K02011]
- Mesop_1617: ABC transporter related protein [K02010; EC 7.2.2.7]
- Mesop_1513: ABC transporter related protein [K02010; EC 7.2.2.7]
- Mesop_1339: ABC transporter, periplasmic binding protein, thiB subfamily [K02064]
- Mesop_1340: thiamine ABC transporter, inner membrane subunit [K02063]
- Mesop_1341: ABC transporter, ATPase subunit, ThiQ subfamily [K02062; EC 7.6.2.15]
- Mesop_4660: extracellular solute-binding protein family 1 [K11069]
- Mesop_3390: extracellular solute-binding protein family 1 [K11069]
- Mesop_1117: extracellular solute-binding protein family 1 [K11069]
- Mesop_1474: spermidine/putrescine ABC transporter, periplasmic spermidine/putrescine-binding protein [K11069]
- Mesop_1475: spermidine/putrescine-binding protein [K11069]
- Mesop_5696: extracellular solute-binding protein family 1 [K11069]
- Mesop_2033: extracellular solute-binding protein family 1 [K11069]
- Mesop_4667: extracellular solute-binding protein family 1 [K11069]
- Mesop_3392: binding-protein-dependent transport systems inner membrane component [K11070]
- Mesop_1114: binding-protein-dependent transport systems inner membrane component [K11070]
- Mesop_1478: binding-protein-dependent transport systems inner membrane component [K11070]
- Mesop_5697: binding-protein-dependent transport systems inner membrane component [K11070]
- Mesop_2032: binding-protein-dependent transport systems inner membrane component [K11070]
- Mesop_4662: binding-protein-dependent transport systems inner membrane component [K11070]
- Mesop_3391: binding-protein-dependent transport systems inner membrane component [K11071]
- Mesop_1115: binding-protein-dependent transport systems inner membrane component [K11071]
- Mesop_1479: binding-protein-dependent transport systems inner membrane component [K11071]
- Mesop_5698: binding-protein-dependent transport systems inner membrane component [K11071]
- Mesop_2031: binding-protein-dependent transport systems inner membrane component [K11071]
- Mesop_4661: binding-protein-dependent transport systems inner membrane component [K11071]
- Mesop_5694: ABC transporter related protein [K11072; EC 7.6.2.11]
- Mesop_4663: ABC transporter related protein [K11072; EC 7.6.2.11]
- Mesop_2030: spermidine/putrescine ABC transporter ATPase subunit [K11072; EC 7.6.2.11]
- Mesop_1477: ABC transporter related protein [K11072; EC 7.6.2.11]
- Mesop_1113: spermidine/putrescine ABC transporter ATPase subunit [K11072; EC 7.6.2.11]
- Mesop_3393: spermidine/putrescine ABC transporter ATPase subunit [K11072; EC 7.6.2.11]
- Mesop_2553: extracellular solute-binding protein family 1 [K11073]
- Mesop_2556: binding-protein-dependent transport systems inner membrane component [K11074]
- Mesop_2555: binding-protein-dependent transport systems inner membrane component [K11075]
- Mesop_2554: spermidine/putrescine ABC transporter ATPase subunit [K11076; EC 7.6.2.16]
- Mesop_5909: 2-aminoethylphosphonate ABC transporter, 2-aminoethylphosphonate binding protein [K11081]
- Mesop_5906: binding-protein-dependent transport systems inner membrane component [K11082]
- Mesop_5907: 2-aminoethylphosphonate ABC transporter, permease protein [K11083]
- Mesop_5908: ABC transporter related protein [K11084]
- Mesop_2238: choline ABC transporter, periplasmic binding protein [K02002]
- Mesop_5131: choline ABC transporter, periplasmic binding protein [K02002]
- Mesop_5719: Substrate-binding region of ABC-type glycine betaine transport system [K02002]
- Mesop_2239: choline ABC transporter, permease protein [K02001]
- Mesop_5721: binding-protein-dependent transport systems inner membrane component [K02001]
- Mesop_2240: glycine betaine/L-proline ABC transporter, ATPase subunit [K02000; EC 7.6.2.9]
- Mesop_5720: glycine betaine/L-proline ABC transporter, ATPase subunit [K02000; EC 7.6.2.9]
- Mesop_4920: Substrate-binding region of ABC-type glycine betaine transport system [K05845]
- Mesop_4917: binding-protein-dependent transport systems inner membrane component [K05846]
- Mesop_4919: binding-protein-dependent transport systems inner membrane component [K05846]
- Mesop_4918: ABC transporter related protein [K05847; EC 7.6.2.9]
- Mesop_0564: ABC transporter related protein [K10111; EC 7.5.2.-]
- Mesop_0720: ABC transporter related protein [K10111; EC 7.5.2.-]
- Mesop_4102: ABC transporter related protein [K10112; EC 7.5.2.-]
- Mesop_1147: ABC transporter related protein [K10112; EC 7.5.2.-]
- Mesop_1492: ABC transporter related protein [K10112; EC 7.5.2.-]
- Mesop_1696: ABC transporter related protein [K10112; EC 7.5.2.-]
- Mesop_1896: ABC transporter related protein [K10112; EC 7.5.2.-]
- Mesop_1740: ABC transporter related protein [K10112; EC 7.5.2.-]
- Mesop_6006: ABC transporter related protein [K10112; EC 7.5.2.-]
- Mesop_5901: ABC transporter related protein [K10112; EC 7.5.2.-]
- Mesop_5831: ABC transporter related protein [K10112; EC 7.5.2.-]
- Mesop_5792: ABC transporter related protein [K10112; EC 7.5.2.-]
- Mesop_5791: ABC transporter related protein [K10112; EC 7.5.2.-]
- Mesop_3401: ABC transporter related protein [K10112; EC 7.5.2.-]
- Mesop_3400: ABC transporter related protein [K10112; EC 7.5.2.-]
- Mesop_0212: ABC transporter related protein [K10112; EC 7.5.2.-]
- Mesop_2579: ABC transporter related protein [K10112; EC 7.5.2.-]
- Mesop_0569: ABC transporter related protein [K10112; EC 7.5.2.-]
- Mesop_2922: ABC transporter related protein [K10112; EC 7.5.2.-]
- Mesop_1781: ABC transporter related protein [K10112; EC 7.5.2.-]
- Mesop_4861: ABC transporter related protein [K10112; EC 7.5.2.-]
- Mesop_0213: ABC transporter related protein [K10112; EC 7.5.2.-]
- Mesop_1697: ABC transporter related protein [K10112; EC 7.5.2.-]
- Mesop_1545: ABC transporter related protein [K10112; EC 7.5.2.-]
- Mesop_0724: extracellular solute-binding protein family 1 [K10117]
- Mesop_4394: extracellular solute-binding protein family 1 [K10117]
- Mesop_5955: extracellular solute-binding protein family 1 [K10117]
- Mesop_1777: extracellular solute-binding protein family 1 [K10117]
- Mesop_1778: binding-protein-dependent transport systems inner membrane component [K10118]
- Mesop_0723: binding-protein-dependent transport systems inner membrane component [K10118]
- Mesop_5957: binding-protein-dependent transport systems inner membrane component [K10118]
- Mesop_4393: binding-protein-dependent transport systems inner membrane component [K10118]
- Mesop_4392: binding-protein-dependent transport systems inner membrane component [K10119]
- Mesop_5958: binding-protein-dependent transport systems inner membrane component [K10119]
- Mesop_0722: binding-protein-dependent transport systems inner membrane component [K10119]
- Mesop_1779: binding-protein-dependent transport systems inner membrane component [K10119]
- Mesop_2495: extracellular solute-binding protein family 1 [K10188]
- Mesop_2496: binding-protein-dependent transport systems inner membrane component [K10189]
- Mesop_2497: binding-protein-dependent transport systems inner membrane component [K10190]
- Mesop_2498: ABC transporter related protein [K10191]
- Mesop_3040: ABC transporter related protein [K10191]
- Mesop_0561: extracellular solute-binding protein family 1 [K10227]
- Mesop_0562: binding-protein-dependent transport systems inner membrane component [K10228]
- Mesop_0563: binding-protein-dependent transport systems inner membrane component [K10229]
- Mesop_0372: extracellular solute-binding protein family 1 [K10232]
- Mesop_0373: binding-protein-dependent transport systems inner membrane component [K10233]
- Mesop_0374: binding-protein-dependent transport systems inner membrane component [K10234]
- Mesop_0376: ABC transporter related protein [K10235]
- Mesop_2402: extracellular solute-binding protein family 1 [K10236]
- Mesop_2403: binding-protein-dependent transport systems inner membrane component [K10237]
- Mesop_2404: binding-protein-dependent transport systems inner membrane component [K10238]
- Mesop_6623: sugar ABC transporter, periplasmic-binding protein [K10546]
- Mesop_6625: inner-membrane translocator [K10547]
- Mesop_6624: ABC transporter related protein [K10548; EC 7.5.2.-]
- Mesop_4139: Mammalian cell entry related domain protein [K02067]
- Mesop_4137: protein of unknown function DUF140 [K02066]
- Mesop_4138: ABC transporter related protein [K02065]
- Mesop_1839: basic membrane lipoprotein [K07335]
- Mesop_5967: basic membrane lipoprotein [K07335]
- Mesop_1126: basic membrane lipoprotein [K07335]
- Mesop_4496: basic membrane lipoprotein [K07335]
- Mesop_2138: basic membrane lipoprotein [K07335]
- Mesop_1835: inner-membrane translocator [K23535]
- Mesop_2139: inner-membrane translocator [K23535]
- Mesop_1128: inner-membrane translocator [K23535]
- Mesop_5969: inner-membrane translocator [K23535]
- Mesop_4494: inner-membrane translocator [K23535]
- Mesop_1129: inner-membrane translocator [K23536]
- Mesop_4495: inner-membrane translocator [K23536]
- Mesop_2140: inner-membrane translocator [K23536]
- Mesop_5970: inner-membrane translocator [K23536]
- Mesop_1834: inner-membrane translocator [K23536]
- Mesop_1127: ABC transporter related protein [K23537]
- Mesop_1836: ABC transporter related protein [K23537]
- Mesop_5968: ABC transporter related protein [K23537]
- Mesop_2142: ABC transporter related protein [K23537]
- Mesop_4493: ABC transporter related protein [K23537]
- Mesop_1737: extracellular solute-binding protein family 1 [K17315]
- Mesop_1899: extracellular solute-binding protein family 1 [K17315]
- Mesop_6003: extracellular solute-binding protein family 1 [K17315]
- Mesop_1738: binding-protein-dependent transport systems inner membrane component [K17316]
- Mesop_6004: binding-protein-dependent transport systems inner membrane component [K17316]
- Mesop_1898: binding-protein-dependent transport systems inner membrane component [K17316]
- Mesop_1739: binding-protein-dependent transport systems inner membrane component [K17317]
- Mesop_1897: binding-protein-dependent transport systems inner membrane component [K17317]
- Mesop_6005: binding-protein-dependent transport systems inner membrane component [K17317]
- Mesop_3439: binding protein component precursor of ABC ribose transporter [K10439]
- Mesop_0522: sugar (D-ribose) ABC transporter, periplasmic sugar-binding protein [K10439]
- Mesop_3271: sugar binding protein of sugar ABC transporter [K10439]
- Mesop_2884: putative sugar ABC transporter, substrate-binding protein [K10439]
- Mesop_1678: periplasmic binding protein/LacI transcriptional regulator [K10439]
- Mesop_2660: periplasmic binding protein/LacI transcriptional regulator [K10439]
- Mesop_1533: periplasmic binding protein/LacI transcriptional regulator [K10439]
- Mesop_1727: periplasmic ribose-binding protein, sugar ABC transporter [K10439]
- Mesop_4010: ABC sugar transporter, periplasmic ligand binding protein [K10439]
- Mesop_5093: periplasmic binding protein/LacI transcriptional regulator [K10439]
- Mesop_5393: periplasmic binding protein/LacI transcriptional regulator [K10439]
- Mesop_6000: ABC-type sugar transport system periplasmic component [K10439]
- Mesop_3050: periplasmic binding protein/LacI transcriptional regulator [K10439]
- Mesop_1103: D-ribose periplasmic binding protein [K10439]
- Mesop_5892: ribose ABC transporter, substrate-binding protein [K10439]
- Mesop_3431: periplasmic sugar-binding protein of sugar ABC transporter [K10439]
- Mesop_5764: conserved hypothetical protein [K10439]
- Mesop_0501: ABC-type sugar transport system periplasmic component-like protein [K10439]
- Mesop_0514: ABC-type sugar transport system periplasmic component-like protein [K10439]
- Mesop_0502: ABC-type sugar transport system periplasmic component-like protein [K10439]
- Mesop_4851: periplasmic binding protein/LacI transcriptional regulator [K10439]
- Mesop_3415: binding protein component of sugar ABC transporter [K10439]
- Mesop_3293: ribose binding protein of ABC transporter [K10439]
- Mesop_2776: ABC transporter periplasmic solute-binding protein [K10439]
- Mesop_1106: inner-membrane translocator [K10440]
- Mesop_3441: inner-membrane translocator [K10440]
- Mesop_3442: inner-membrane translocator [K10440]
- Mesop_3049: inner-membrane translocator [K10440]
- Mesop_0513: inner-membrane translocator [K10440]
- Mesop_0520: inner-membrane translocator [K10440]
- Mesop_3290: inner-membrane translocator [K10440]
- Mesop_3291: inner-membrane translocator [K10440]
- Mesop_2774: inner-membrane translocator [K10440]
- Mesop_2883: inner-membrane translocator [K10440]
- Mesop_1679: inner-membrane translocator [K10440]
- Mesop_1532: inner-membrane translocator [K10440]
- Mesop_1725: inner-membrane translocator [K10440]
- Mesop_4012: inner-membrane translocator [K10440]
- Mesop_5895: inner-membrane translocator [K10440]
- Mesop_5094: inner-membrane translocator [K10440]
- Mesop_5998: inner-membrane translocator [K10440]
- Mesop_0498: inner-membrane translocator [K10440]
- Mesop_0499: inner-membrane translocator [K10440]
- Mesop_3414: inner-membrane translocator [K10440]
- Mesop_3429: inner-membrane translocator [K10440]
- Mesop_2661: inner-membrane translocator [K10440]
- Mesop_2663: inner-membrane translocator [K10440]
- Mesop_4852: inner-membrane translocator [K10440]
- Mesop_1105: inner-membrane translocator [K10440]
- Mesop_3416: inner-membrane translocator [K10440]
- Mesop_5766: inner-membrane translocator [K10440]
- Mesop_5765: inner-membrane translocator [K10440]
- Mesop_2773: inner-membrane translocator [K10440]
- Mesop_5894: inner-membrane translocator [K10440]
- Mesop_5395: inner-membrane translocator [K10440]
- Mesop_3270: inner-membrane translocator [K10440]
- Mesop_3440: ABC transporter related protein [K10441; EC 7.5.2.7]
- Mesop_4011: ABC transporter related protein [K10441; EC 7.5.2.7]
- Mesop_1104: ABC transporter related protein [K10441; EC 7.5.2.7]
- Mesop_0500: ABC transporter related protein [K10441; EC 7.5.2.7]
- Mesop_3292: ABC transporter related protein [K10441; EC 7.5.2.7]
- Mesop_3048: ABC transporter related protein [K10441; EC 7.5.2.7]
- Mesop_5999: ABC transporter related protein [K10441; EC 7.5.2.7]
- Mesop_5394: ABC transporter related protein [K10441; EC 7.5.2.7]
- Mesop_4850: ABC transporter related protein [K10441; EC 7.5.2.7]
- Mesop_1680: ABC transporter related protein [K10441; EC 7.5.2.7]
- Mesop_0515: ABC transporter related protein [K10441; EC 7.5.2.7]
- Mesop_0521: ABC transporter related protein [K10441; EC 7.5.2.7]
- Mesop_2775: ABC transporter related protein [K10441; EC 7.5.2.7]
- Mesop_2882: ABC transporter related protein [K10441; EC 7.5.2.7]
- Mesop_2662: ABC transporter related protein [K10441; EC 7.5.2.7]
- Mesop_1531: ABC transporter related protein [K10441; EC 7.5.2.7]
- Mesop_1726: ABC transporter related protein [K10441; EC 7.5.2.7]
- Mesop_3269: ABC transporter related protein [K10441; EC 7.5.2.7]
- Mesop_5095: ABC transporter related protein [K10441; EC 7.5.2.7]
- Mesop_0284: periplasmic binding protein/LacI transcriptional regulator [K10537]
- Mesop_0282: inner-membrane translocator [K10538]
- Mesop_0283: ABC transporter related protein [K10539; EC 7.5.2.12]
- Mesop_1444: D-xylose ABC transporter, periplasmic substrate-binding protein [K10543]
- Mesop_1445: inner-membrane translocator [K10544]
- Mesop_1446: ABC transporter related protein [K10545; EC 7.5.2.10]
- Mesop_5457: periplasmic binding protein/LacI transcriptional regulator [K10552]
- Mesop_5456: inner-membrane translocator [K10553]
- Mesop_5455: ABC transporter related protein [K10554]
- Mesop_6597: rhamnose ABC transporter, periplasmic rhamnose-binding protein [K10559]
- Mesop_4020: ABC-type sugar transport system periplasmic component-like protein [K10559]
- Mesop_6599: inner-membrane translocator [K10560]
- Mesop_4019: inner-membrane translocator [K10560]
- Mesop_6600: inner-membrane translocator [K10561]
- Mesop_4018: inner-membrane translocator [K10561]
- Mesop_6598: ABC transporter related protein [K10562; EC 7.5.2.-]
- Mesop_4021: ABC transporter related protein [K10562; EC 7.5.2.-]
- Mesop_5768: periplasmic binding protein/LacI transcriptional regulator [K17202]
- Mesop_5771: inner-membrane translocator [K17203]
- Mesop_5770: ABC transporter related protein [K17204]
- Mesop_3140: periplasmic binding protein/LacI transcriptional regulator [K17208]
- Mesop_3142: inner-membrane translocator [K17209]
- Mesop_3141: ABC transporter related protein [K17210]
- Mesop_0475: periplasmic binding protein/LacI transcriptional regulator [K17213]
- Mesop_0476: inner-membrane translocator [K17214]
- Mesop_0477: ABC transporter related protein [K17215]
- Mesop_4209: extracellular solute-binding protein family 1 [K17321]
- Mesop_4206: binding-protein-dependent transport systems inner membrane component [K17322]
- Mesop_4207: binding-protein-dependent transport systems inner membrane component [K17323]
- Mesop_4204: ABC transporter related protein [K17324]
- Mesop_4205: ABC transporter related protein [K17325]
- Mesop_1612: extracellular solute-binding protein family 1 [K05813]
- Mesop_1613: binding-protein-dependent transport systems inner membrane component [K05814]
- Mesop_1614: binding-protein-dependent transport systems inner membrane component [K05815]
- Mesop_1615: ABC transporter related protein [K05816; EC 7.6.2.10]
- Mesop_1437: phosphate ABC transporter, periplasmic phosphate-binding protein [K02040]
- Mesop_1438: phosphate ABC transporter, inner membrane subunit PstC [K02037]
- Mesop_1439: phosphate ABC transporter, inner membrane subunit PstA [K02038]
- Mesop_1440: phosphate ABC transporter, ATPase subunit [K02036; EC 7.3.2.1]
- Mesop_1713: phosphonate ABC transporter, periplasmic phosphonate binding protein [K02044]
- Mesop_6681: phosphonate ABC transporter, periplasmic phosphonate-binding protein [K02044]
- Mesop_1711: phosphonate ABC transporter, inner membrane subunit [K02042]
- Mesop_1712: phosphonate ABC transporter, inner membrane subunit [K02042]
- Mesop_1714: phosphonate ABC transporter, ATPase subunit [K02041; EC 7.3.2.2]
- Mesop_0663: extracellular solute-binding protein family 3 [K10018]
- Mesop_0665: polar amino acid ABC transporter, inner membrane subunit [K10019]
- Mesop_0664: polar amino acid ABC transporter, inner membrane subunit [K10020]
- Mesop_5147: cationic amino acid ABC transporter, periplasmic binding protein [K09969]
- Mesop_5146: polar amino acid ABC transporter, inner membrane subunit [K09970]
- Mesop_5145: polar amino acid ABC transporter, inner membrane subunit [K09971]
- Mesop_5144: ABC transporter related protein [K09972; EC 7.4.2.1]
- Mesop_1344: extracellular solute-binding protein family 3 [K02424]
- Mesop_1345: polar amino acid ABC transporter, inner membrane subunit [K10009]
- Mesop_1346: ABC transporter related protein [K10010; EC 7.4.2.1]
- Mesop_0677: branched-chain amino acid ABC transporter, periplasmic amino acid-binding protein [K01999]
- Mesop_0272: conserved hypothetical protein [K01999]
- Mesop_1268: Extracellular ligand-binding receptor [K01999]
- Mesop_0584: branched-chain amino acid ABC transporter, periplasmic amino acid-binding protein [K01999]
- Mesop_3060: Extracellular ligand-binding receptor [K01999]
- Mesop_2677: Extracellular ligand-binding receptor [K01999]
- Mesop_2819: Extracellular ligand-binding receptor [K01999]
- Mesop_2524: Extracellular ligand-binding receptor [K01999]
- Mesop_5845: Extracellular ligand-binding receptor [K01999]
- Mesop_5351: Extracellular ligand-binding receptor [K01999]
- Mesop_4782: Extracellular ligand-binding receptor [K01999]
- Mesop_5860: Extracellular ligand-binding receptor [K01999]
- Mesop_0674: inner-membrane translocator [K01997]
- Mesop_0274: inner-membrane translocator [K01997]
- Mesop_1263: inner-membrane translocator [K01997]
- Mesop_0323: inner-membrane translocator [K01997]
- Mesop_0585: inner-membrane translocator [K01997]
- Mesop_3063: inner-membrane translocator [K01997]
- Mesop_2679: inner-membrane translocator [K01997]
- Mesop_2820: inner-membrane translocator [K01997]
- Mesop_2521: inner-membrane translocator [K01997]
- Mesop_5847: inner-membrane translocator [K01997]
- Mesop_5868: inner-membrane translocator [K01997]
- Mesop_2676: ABC transporter related protein [K01995]
- Mesop_0673: inner-membrane translocator [K01998]
- Mesop_0273: inner-membrane translocator [K01998]
- Mesop_1264: inner-membrane translocator [K01998]
- Mesop_0586: inner-membrane translocator [K01998]
- Mesop_2821: inner-membrane translocator [K01998]
- Mesop_3064: inner-membrane translocator [K01998]
- Mesop_5846: inner-membrane translocator [K01998]
- Mesop_5869: inner-membrane translocator [K01998]
- Mesop_0676: ABC transporter related protein [K01995]
- Mesop_0275: ABC transporter related protein [K01995]
- Mesop_1265: ABC transporter related protein [K01995]
- Mesop_0587: ABC transporter related protein [K01995]
- Mesop_3061: ABC transporter related protein [K01995]
- Mesop_2822: ABC transporter related protein [K01995]
- Mesop_2523: ABC transporter related protein [K01995]
- Mesop_5844: ABC transporter related protein [K01995]
- Mesop_5866: ABC transporter related protein [K01995]
- Mesop_0675: ABC transporter related protein [K01996]
- Mesop_0271: ABC transporter related protein [K01996]
- Mesop_1266: ABC transporter related protein [K01996]
- Mesop_0588: ABC transporter related protein [K01996]
- Mesop_2678: ABC transporter related protein [K01996]
- Mesop_2823: ABC transporter related protein [K01996]
- Mesop_2522: ABC transporter related protein [K01996]
- Mesop_3062: ABC transporter related protein [K01996]
- Mesop_5867: ABC transporter related protein [K01996]
- Mesop_0706: lipoprotein, YaeC family [K02073]
- Mesop_0708: binding-protein-dependent transport systems inner membrane component [K02072]
- Mesop_0707: ABC transporter related protein [K02071]
- Mesop_5882: Extracellular ligand-binding receptor [K11959]
- Mesop_4167: urea ABC transporter, urea binding protein [K11959]
- Mesop_1972: UreA/short-chain binding protein of ABC transporter [K11959]
- Mesop_5878: inner-membrane translocator [K11960]
- Mesop_4168: urea ABC transporter, permease protein UrtB [K11960]
- Mesop_4169: urea ABC transporter, permease protein UrtC [K11961]
- Mesop_5879: inner-membrane translocator [K11961]
- Mesop_4170: urea ABC transporter, ATP-binding protein UrtD [K11962]
- Mesop_5880: ABC transporter related protein [K11962]
- Mesop_4171: urea ABC transporter, ATP-binding protein UrtE [K11963]
- Mesop_5881: ABC transporter related protein [K11963]
- Mesop_5445: extracellular solute-binding protein family 5 [K15580]
- Mesop_5444: binding-protein-dependent transport systems inner membrane component [K15581]
- Mesop_5443: binding-protein-dependent transport systems inner membrane component [K15582]
- Mesop_5442: ABC transporter related protein [K10823]
- Mesop_0118: extracellular solute-binding protein family 5 [K12368]
- Mesop_3324: extracellular solute-binding protein family 5 [K12368]
- Mesop_0737: extracellular solute-binding protein family 5 [K12368]
- Mesop_0097: extracellular solute-binding protein family 5 [K12368]
- Mesop_0117: binding-protein-dependent transport systems inner membrane component [K12369]
- Mesop_0098: binding-protein-dependent transport systems inner membrane component [K12369]
- Mesop_0116: binding-protein-dependent transport systems inner membrane component [K12370]
- Mesop_0099: binding-protein-dependent transport systems inner membrane component [K12370]
- Mesop_0115: ABC transporter related protein [K12371]
- Mesop_0100: ABC transporter related protein [K12371]
- Mesop_0114: ABC transporter related protein [K12372]
- Mesop_0101: ABC transporter related protein [K12372]
- Mesop_0066: extracellular solute-binding protein family 5 [K13893]
- Mesop_0067: extracellular solute-binding protein family 5 [K13893]
- Mesop_0068: binding-protein-dependent transport systems inner membrane component [K13894]
- Mesop_0069: binding-protein-dependent transport systems inner membrane component [K13895]
- Mesop_0070: ABC transporter related protein [K13896]
- Mesop_6590: periplasmic binding protein [K23227]
- Mesop_6589: transport system permease protein [K23228]
- Mesop_1134: ABC transporter related protein [K10829; EC 7.2.2.16]
- Mesop_5660: BioY protein [K03523]
- Mesop_5474: BioY protein [K03523]
- Mesop_2615: ABC-2 type transporter [K09690]
- Mesop_2614: ABC transporter related protein [K09691; EC 7.5.2.14]
- Mesop_6440: ABC-2 type transporter, NodJ family [K09694]
- Mesop_6439: nodulation ABC transporter NodI [K09695]
- Mesop_3702: lipoprotein releasing system, transmembrane protein, LolC/E family [K09808]
- Mesop_3703: ABC transporter related protein [K09810; EC 7.6.2.-]
- Mesop_1007: heme exporter protein CcmD [K02196]
- Mesop_4997: heme exporter protein CcmC [K02195]
- Mesop_1006: heme exporter protein CcmB [K02194]
- Mesop_1005: heme exporter protein CcmA [K02193; EC 7.6.2.5]
- Mesop_5232: permease YjgP/YjgQ family protein [K07091]
- Mesop_5233: permease YjgP/YjgQ family protein [K11720]
- Mesop_1801: ABC transporter related protein [K06861; EC 7.5.2.5]
- Mesop_1596: cell division protein FtsX [K09811]
- Mesop_1597: cell division ATP-binding protein FtsE [K09812]
- Mesop_0163: ABC transporter related protein [K11085; EC 7.5.2.6]
- Mesop_0785: ABC transporter related protein [K11085; EC 7.5.2.6]
- Mesop_5942: ABC transporter related protein [K18889]
- Mesop_5943: ABC transporter related protein [K18890]
- Mesop_6420: ABC transporter related protein [K18890]
- Mesop_5579: type I secretion system ATPase [K11004]
- Mesop_5276: ABC transporter related protein [K24821]
- Mesop_2266: ABC transporter related protein [K18893]
- Mesop_2265: ABC transporter related protein [K18893]
- Mesop_2631: type I secretion system ATPase [K12541]
- Mesop_2364: type I secretion system ATPase [K12536]
- Mesop_6018: type I secretion system ATPase [K12536]
- Mesop_0731: Sigma 54 interacting domain protein [K02471]
- Mesop_1577: ABC transporter domain protein [K02471]
- Mesop_4426: ABC transporter domain protein [K02471]
